Iron-sulfur cluster biosynthesis in Burkholderia vietnamiensis G4

Class: Cofactor biosynthesis. Proteins placed by automatic annotation (unreviewed entries).

Member: cysteine desulfurase (EC 2.8.1.7). Genes: iscS (Bcep1808_2205, A4JG04)
  (sulfur carrier)-H + L-cysteine = (sulfur carrier)-SH + L-alanine [RHEA:43892]
